Pathway: Hormone signaling - Zonotrichia leucophrys gambelii (white-crowned sparrow)
KEGG pathway zle04081
Organism: Zonotrichia leucophrys gambelii (white-crowned sparrow) (Eukaryotes > Animals > Birds > Passeriformes)
The steps and any description are KEGG's general ones. This genome's genes are matched to them by orthology.
Only part of this genome's gene assignments is listed here.
Class: Environmental Information Processing > Signaling molecules and interaction

Interactions and regulation (reference wiring, genes placed by orthology)
- Key: -> activation, -| inhibition, => induced expression, =| repressed expression, --- binding, -+- dissociation, ..> indirect effect, -/- lost interaction, ... state change.
- TRH -> TRHR/135456398 [TRHR]
- TRHR/135456398 [TRHR] -> GNA11 group (GNA11, GNB1, GNB5, GNG3, GNG4, GNG5, GNG7, GNG10, GNG12, GNG13, GNGT2, 135459296 [GNAQ], 135460668 [GNAQ], 135443058 [GNG11])
- GNA11 group -> PLCB1/PLCB4/PLCB2
- NPPA -> NPR1
- NPR1 -> 3',5'-Cyclic GMP
- 3',5'-Cyclic GMP -> PRKG1/PRKG2
- Urodilatin -> NPR1
- SST -> SSTR1 group (SSTR1, SSTR2, SSTR3, SSTR4, SSTR5)
- SSTR1 group -> GNAI1 group (GNAI1, GNAI2, GNAI3, GNAO1, GNB1, GNB5, GNG3, GNG4, GNG5, GNG7, GNG10, GNG12, GNG13, GNGT2, 135443058 [GNG11])
- GNAI1 group -| ADCY1 group (ADCY1, ADCY2, ADCY3, ADCY5, ADCY6, ADCY7, ADCY8, ADCY9)
- ADCY1 group -> 3',5'-Cyclic AMP
- 3',5'-Cyclic AMP -> PRKACB
- GNRH1/135447163 [GNRH] -> 135452253 [GNRHR]/135452410 [GNRHR]
- 135452253 [GNRHR]/135452410 [GNRHR] -> GNA11 group; GNAS group (GNAS, GNB1, GNB5, GNG3, GNG4, GNG5, GNG7, GNG10, GNG12, GNG13, GNGT2, 135443058 [GNG11])
- GNAS group -> ADCY1 group
- CRH/UCN3/135456034 [CRH] -> CRHR1/CRHR2
- CRHR1/CRHR2 -> GNA11 group; GNAI1 group; GNAS group
- GHRHR -> GNAS group
- NPPC/135452800 [NPPC] -> NPR2/135460126 [NPR2]
- NPR2/135460126 [NPR2] -> 3',5'-Cyclic GMP
- L-Noradrenaline/L-Adrenaline -> ADRA1A/ADRA1B/ADRA1D; ADRA2A/ADRA2C/135453642 [ADRA2C]; ADRB1/ADRB2/ADRB3
- ADRB1/ADRB2/ADRB3 -> GNAS group; GNAI1 group
- ADRA2A/ADRA2C/135453642 [ADRA2C] -> GNAI1 group
- ADRA1A/ADRA1B/ADRA1D -> GNA11 group
- HCRT -> HCRTR2
- HCRTR2 -> GNA11 group; GNAS group
- PRLH -> PRLHR/135448873 [PRLHR]
- PRLHR/135448873 [PRLHR] -> GNA11 group; GNAI1 group
- AGT -> AGTR1; AGTR2
- AGTR2 -> GNAI1 group
- GNAI1 group -> NOS1
- AGTR1 -> GNA11 group
- Dopamine -> DRD1/135449443 [DRD5]; DRD2/DRD3/DRD4; the complex of DRD1 + DRD2
- DRD2/DRD3/DRD4 -> GNAI1 group
- DRD1/135449443 [DRD5] -> GNAS group
- DRD1 -> GNA11 group
- DRD1 --- DRD2
- PMCH -> 135455320 [MCHR1]
- 135455320 [MCHR1] -> GNA11 group; GNAI1 group
- 135447162 [OXT] -> OXTR
- OXTR -> GNA11 group
- 135447164 [AVP] -> AVPR1A/AVPR1B; 135460815 [AVPR2]
- 135460815 [AVPR2] -> GNA11 group
- AVPR1A/AVPR1B -> GNAS group
- IGF1/IGF2 -> IGF1R
- IGF1R -> IRS1/IRS2/IRS4
- IRS1/IRS2/IRS4 -> PIK3CA group (PIK3CA, PIK3CB, PIK3CD, PIK3R3, PIK3R2, PIK3R1)
- INS -> INSR
- INSR -> IRS1/IRS2/IRS4
- GCG -> GCGR/135454369 [GCGR]
- GCGR/135454369 [GCGR] -> GNAS group; GNA11 group
- PDYN -> OPRD1 group (OPRD1, OPRK1, OPRM1, OPRL1)
- OPRD1 group -> GNA11 group; GNAI1 group
- TSHB/CGA -> TSHR
- TSHR -> GNAS group; GNA11 group
- 135458492 [GH] -> GHR
- GHR -> JAK2
- JAK2 -> 135458505 [STAT5B]
- beta-Endorphin -> OPRD1 group
- IAPP -> CALCR/RAMP2
- CALCR/RAMP2 -> GNAS group
- GHSR -> GNAS group; GNA11 group
- FSHB/CGA -> FSHR
- FSHR -> GNAS group
- 3',5'-Cyclic AMP -> RAPGEF3/RAPGEF4
- CGA -> LHCGR
- LHCGR -> GNAS group; GNA11 group
- alpha-Melanotropin/beta-Melanotropin/gamma-Melanotropin -> MC2R/MC3R/MC4R
- MC2R/MC3R/MC4R -> GNAS group; GNAI1 group; GNA11 group
- Corticotropin -> MC2R/MC3R/MC4R
- 135458667 [GAST] -> CCKBR
- CCKBR -> GNA11 group; GNA12 group (GNA12, GNA13, GNB1, GNB5, GNG3, GNG4, GNG5, GNG7, GNG10, GNG12, GNG13, GNGT2, 135443058 [GNG11])
- GNA12 group -> RHOA
- GUCA2A -> GUCY2C
- GUCY2C -> 3',5'-Cyclic GMP
- CCK -> CCKAR/CCKBR
- CCKAR/CCKBR -> GNA11 group; GNA12 group
- GIP -> 135441767 [GIPR]
- 135441767 [GIPR] -> GNAS group
- PRL/135456897 [PRL] -> PRLR
- PRLR -> JAK2
- JAK2 -> STAT3/135458505 [STAT5B]
- Triiodothyronine -> THRA/THRB
- Glucagon-like peptide 1 -> GLP1R
- GLP1R -> GNAS group; GNA11 group
- CALCB -> CALCR
- CALCR -> GNAS group; GNAI1 group; GNA11 group
- Triiodothyronine -> ITGAV/ITGB3
- ITGAV/ITGB3 -> PLCB1/PLCB4/PLCB2; SRC
- Thyroxine -> ITGAV/ITGB3
- Calcitonin gene-related peptide 1/Calcitonin gene-related peptide 2 -> CALCR
- MLN -> MLNR
- AMH -> AMHR2
- AMHR2 -> SMAD1/SMAD5/SMAD9
- AMHR2 --- ACVR1/BMPR1A/BMPR1B
- SMAD1/SMAD5/SMAD9 -> SMAD4
- Estradiol-17beta -> ESR1/ESR2; GPER1
- GPER1 -> GNAS group
- ESR1/ESR2 -> SRC
- SRC -> PIK3CA group
- PTH -> PTH1R/135458373 [PTH1R]
- PTH1R/135458373 [PTH1R] -> GNA11 group; GNAS group
- ADIPOQ -> ADIPOR1/ADIPOR2
- ADIPOR1/ADIPOR2 -> APPL1
- APPL1 -> STK11
- LEP -> LEPR
- LEPR -> JAK2
- THPO -> MPL
- MPL -> JAK2

Genes
- PIK3CA (135451442): phosphatidylinositol-4,5-bisphosphate 3-kinase catalytic subunit alpha/beta/delta [K00922; EC 2.7.1.153]
- PIK3CB (135451673): phosphatidylinositol-4,5-bisphosphate 3-kinase catalytic subunit alpha/beta/delta [K00922; EC 2.7.1.153]
- PIK3CD (135456710): phosphatidylinositol-4,5-bisphosphate 3-kinase catalytic subunit alpha/beta/delta [K00922; EC 2.7.1.153]
- DIO1 (135451192): type I thyroxine 5'-deiodinase [K01562; EC 1.21.99.4]
- PIK3R3 (135451300): phosphoinositide-3-kinase regulatory subunit alpha/beta/delta [K02649]
- PIK3R2 (135458779): phosphoinositide-3-kinase regulatory subunit alpha/beta/delta [K02649]
- PIK3R1 (135459365): phosphoinositide-3-kinase regulatory subunit alpha/beta/delta [K02649]
- ADRA1A (135456941): adrenergic receptor alpha-1A [K04135]
- ADRA1B (135453813): adrenergic receptor alpha-1B [K04136]
- ADRA1D (135447155): adrenergic receptor alpha-1D [K04137]
- ADRA2A (135449830): adrenergic receptor alpha-2A [K04138]
- ADRA2C (135446469): adrenergic receptor alpha-2C [K04140]
- 135453642: adrenergic receptor alpha-2C [K04140]
- ADRB1 (135449484): adrenergic receptor beta-1 [K04141]
- ADRB2 (135453728): adrenergic receptor beta-2 [K04142]
- ADRB3 (135456913): adrenergic receptor beta-3 [K04143]
- DRD1 (135453761): dopamine receptor D1 [K04144]
- DRD2 (135457417): dopamine receptor D2 [K04145]
- DRD3 (135452159): dopamine receptor D3 [K04146]
- DRD4 (135448447): dopamine receptor D4 [K04147]
- AGTR1 (135451882): angiotensin II receptor type 1 [K04166]
- AGTR2 (135447745): angiotensin II receptor type 2 [K04167]
- CCKAR (135447487): cholecystokinin A receptor [K04194]
- CCKBR (135443977): cholecystokinin B receptor [K04195]
- MC2R (135443264): melanocortin 2 receptor [K04200]
- MC3R (135456375): melanocortin 3 receptor [K04201]
- MC4R (135443210): melanocortin 4 receptor [K04202]
- OPRD1 (135457251): delta-type opioid receptor [K04213]
- OPRK1 (135444430): kappa-type opioid receptor [K04214]
- OPRM1 (135445564): mu-type opioid receptor [K04215]
- OPRL1 (135456090): nociceptin receptor [K04216]
- SSTR1 (135448482): somatostatin receptor 1 [K04217]
- SSTR2 (135455476): somatostatin receptor 2 [K04218]
- SSTR3 (135442552): somatostatin receptor 3 [K04219]
- SSTR4 (135446120): somatostatin receptor 4 [K04220]
- SSTR5 (135454303): somatostatin receptor 5 [K04221]
- AVPR1A (135442255): arginine vasopressin receptor 1A [K04226]
- AVPR1B (135458149): arginine vasopressin receptor 1B [K04227]
- 135460815: vasopressin V2 receptor-like [K04228]
- OXTR (135453380): oxytocin receptor [K04229]
- HCRTR2 (135446342): hypocretin (orexin) receptor 2 [K04239]
- GPER1 (135454325): G-protein coupled estrogen receptor 1 [K04246]
- FSHR (135446017): follicle stimulating hormone receptor [K04247]
- LHCGR (135445161): lutropin-choriogonadotropic hormone receptor [K04248]
- TSHR (135448640): thyrotropin receptor [K04249]
- 135452253: putative gonadotropin-releasing hormone II receptor isoform X1 [K04280]
- 135452410: gonadotropin-releasing hormone II receptor-like isoform X1 [K04280]
- TRHR (135444526): thyrotropin-releasing hormone receptor [K04282]
- 135456398: thyrotropin-releasing hormone receptor [K04282]
- GHSR (135451550): growth hormone secretagogue receptor [K04284]
- 135448873: prolactin releasing hormone receptor [K04314]
- PRLHR (135449838): prolactin releasing hormone receptor [K04314]
- 135455320: melanin-concentrating hormone receptor 1 [K04320]
- PRKACB (135451179): cAMP-dependent protein kinase catalytic subunit beta isoform X1 [K04345; EC 2.7.11.11]
- GNA12 (135453945): guanine nucleotide-binding protein subunit alpha-12 [K04346]
- GNG12 (135450943): guanine nucleotide-binding protein G(I)/G(S)/G(O) subunit gamma-12 [K04347]
- RAPGEF4 (135450095): Rap guanine nucleotide exchange factor 4 [K04351]
- JAK2 (135459375): Janus kinase 2 [K04447; EC 2.7.10.2]
- SMAD4 (135460649): mothers against decapentaplegic homolog 4 [K04501]
- RHOA (135453058): Ras homolog gene family, member A [K04513]
- INS (135448840): insulin [K04526]
- INSR (135458728): insulin receptor [K04527; EC 2.7.10.1]
- GNAO1 (135452559): guanine nucleotide-binding protein G(o) subunit alpha [K04534]
- GNB1 (135456531): guanine nucleotide-binding protein G(I)/G(S)/G(T) subunit beta-1 [K04536]
- GNB5 (135452049): guanine nucleotide-binding protein subunit beta-5 [K04539]
- GNG3 (135460269): guanine nucleotide-binding protein G(I)/G(S)/G(O) subunit gamma-3 [K04540]
- GNG4 (135444918): guanine nucleotide-binding protein G(I)/G(S)/G(O) subunit gamma-4 [K04541]
- GNG5 (135451005): guanine nucleotide-binding protein G(I)/G(S)/G(O) subunit gamma-5 [K04542]
- GNG7 (135458809): guanine nucleotide-binding protein G(I)/G(S)/G(O) subunit gamma-7 [K04543]
- GNG10 (135459691): guanine nucleotide-binding protein G(I)/G(S)/G(O) subunit gamma-10 [K04545]
- 135443058: guanine nucleotide-binding protein G(I)/G(S)/G(O) subunit gamma-11 [K04546]
- GNG13 (135454278): guanine nucleotide-binding protein G(I)/G(S)/G(O) subunit gamma-13 [K04547]
- GNGT2 (135458512): guanine nucleotide-binding protein G(I)/G(S)/G(O) subunit gamma-T2 [K04549]
- CALCR (135443736): calcitonin receptor [K04576]
- CRHR1 (135458496): corticotropin releasing hormone receptor 1 [K04578]
- CRHR2 (135443543): corticotropin releasing hormone receptor 2 [K04579]
- 135441767: gastric inhibitory polypeptide receptor [K04580]
- GLP1R (135445820): glucagon-like peptide 1 receptor [K04581]
- 135454369: glucagon receptor [K04583]
- GCGR (135455322): glucagon receptor [K04583]
- GHRHR (135443000): growth hormone releasing hormone receptor [K04584]
- PTH1R (135443516): parathyroid hormone receptor 1 [K04585]
- 135458373: parathyroid hormone receptor 1 [K04585]
- GNAI1 (135442766): guanine nucleotide-binding protein G(i) subunit alpha [K04630]
- GNAI2 (135453361): guanine nucleotide-binding protein G(i) subunit alpha [K04630]
- GNAI3 (135457999): guanine nucleotide-binding protein G(i) subunit alpha [K04630]
- GNAS (135456032): guanine nucleotide-binding protein G(s) subunit alpha [K04632]
- 135459296: guanine nucleotide-binding protein G(q) subunit alpha [K04634]
- 135460668: guanine nucleotide-binding protein G(q) subunit alpha-like [K04634]
- GNA11 (135458744): guanine nucleotide-binding protein subunit alpha-11 [K04635]
- GNA13 (135455311): guanine nucleotide-binding protein subunit alpha-13 [K04639]
- AMH (135458735): anti-mullerian hormone [K04665]
- AMHR2 (135459073): anti-mullerian hormone receptor type-2 [K04672; EC 2.7.11.30]
- BMPR1A (135449404): bone morphogenetic protein receptor type-1A [K04673; EC 2.7.11.30]
- ACVR1 (135450301): activin receptor type-1 [K04675; EC 2.7.11.30]
- SMAD1 (135446823): mothers against decapentaplegic homolog 1 [K04676]
- STAT3 (135458364): signal transducer and activator of transcription 3 [K04692]
- LEPR (135451166): leptin receptor [K05062]
- GHR (135459755): growth hormone receptor [K05080]
- PRLR (135459510): prolactin receptor [K05081]
- MPL (135450878): thrombopoietin receptor [K05082]
- IGF1R (135452032): insulin-like growth factor 1 receptor [K05087; EC 2.7.10.1]
- CCK (135443933): cholecystokinin [K05226]
- PMCH (135460359): pro-melanin-concentrating hormone [K05229]
- SST (135451649): somatostatin [K05237]
- 135447164: arginine vasopressin [K05242]
- 135447162: oxytocin-neurophysin 1 [K05243]
- HCRT (135458410): hypocretin (orexin) neuropeptide [K05246]
- FSHB (135449085): follitropin subunit beta [K05250]
- TSHB (135458133): thyrotropin subunit beta [K05251]
- 135447163: gonadotropin-releasing hormone [K05252]
- GNRH1 (135456849): gonadotropin-releasing hormone [K05252]
- TRH (135453372): thyrotropin-releasing hormone [K05253]
- CRH (135443317): corticotropin-releasing hormone [K05256]
- 135456034: corticotropin-releasing hormone [K05256]
- UCN3 (135458220): urocortin 2/3 [K05257]
- GIP (135458320): gastric inhibitory polypeptide [K05258]
- GCG (135450425): glucagon [K05259]
- PTH (135448013): parathyroid hormone [K05261]
- VIP (135444873): vasoactive intestinal peptide [K05264]
- MLN (135458184): motilin [K05265]
- MLNR (135454419): motilin receptor [K05266]
- PRLH (135450622): prolactin-releasing peptide [K05269]
- LEP (135442873): leptin [K05424]
- EPO (135460786): erythropoietin [K05437]
- 135458492: somatotropin [K05438]
- PRL (135443177): prolactin [K05439]
- 135456897: prolactin [K05439]
- IGF1 (135460307): insulin-like growth factor 1 [K05459]
- THRA (135458351): thyroid hormone receptor alpha [K05547]
- SRC (135456093): tyrosine-protein kinase Src [K05704; EC 2.7.10.2]
- 135449443: D(1)-like dopamine receptor [K05840]
- PLCB1 (135446187): phosphatidylinositol phospholipase C, beta [K05858; EC 3.1.4.11]
- PLCB4 (135446188): phosphatidylinositol phospholipase C, beta [K05858; EC 3.1.4.11]
- PLCB2 (135448882): phosphatidylinositol phospholipase C, beta [K05858; EC 3.1.4.11]
- ITGAV (135450070): integrin alpha V [K06487]
- ITGB3 (135458623): integrin beta 3 [K06493]
- THPO (135451543): thrombopoietin [K06854]
- IRS2 (135445848): insulin receptor substrate 2 [K07187]
- IRS4 (135447985): insulin receptor substrate 2 [K07187]
- ADIPOQ (135451600): adiponectin [K07296]
- ADIPOR1 (135457986): adiponectin receptor [K07297]
- ADIPOR2 (135459734): adiponectin receptor [K07297]
- STK11 (135458992): serine/threonine-protein kinase 11 [K07298; EC 2.7.11.1]
- PRKG1 (135449317): cGMP-dependent protein kinase 1 [K07376; EC 2.7.11.12]
- RAPGEF3 (135459209): Rap guanine nucleotide exchange factor 3 [K08014]
- IAPP (135459083): islet amyloid polypeptide [K08039]
- ADCY1 (135444019): adenylate cyclase 1 [K08041; EC 4.6.1.1]
- ADCY2 (135444214): adenylate cyclase 2 [K08042; EC 4.6.1.1]
- ADCY3 (135441349): adenylate cyclase 3 [K08043; EC 4.6.1.1]
- ADCY5 (135450684): adenylate cyclase 5 [K08045; EC 4.6.1.1]
- ADCY6 (135459172): adenylate cyclase 6 [K08046; EC 4.6.1.1]
- ADCY7 (135452721): adenylate cyclase 7 [K08047; EC 4.6.1.1]
- ADCY8 (135444676): adenylate cyclase 8 [K08048; EC 4.6.1.1]
- ADCY9 (135454379): adenylate cyclase 9 [K08049; EC 4.6.1.1]
- SLC16A10 (135445446): MFS transporter, MCT family, solute carrier family 16 (monocarboxylic acid transporters), member 10 [K08187]
- THRB (135443869): thyroid hormone receptor beta [K08362]
- RAMP2 (135458478): receptor activity modifying protein 2 [K08448]
- CGA (135446336): glycoprotein hormones alpha chain [K08522]
- ESR1 (135445559): estrogen receptor alpha [K08550]
- ESR2 (135448649): estrogen receptor beta [K08551]
- APPL1 (135453066): DCC-interacting protein 13 alpha [K08733]
- 135459096: solute carrier organic anion transporter family member 1C1-like isoform X1 [K08747]
- AGT (135445688): angiotensinogen [K09821]
- 135458505: signal transducer and activator of transcription 5B [K11224]
- GUCY2C (135457366): heat-stable enterotoxin receptor [K12320; EC 4.6.1.2]
- NPR1 (135457938): atrial natriuretic peptide receptor 1 [K12323; EC 4.6.1.2]
- NPR2 (135459430): atrial natriuretic peptide receptor 2 [K12324; EC 4.6.1.2]
- 135460126: atrial natriuretic peptide receptor 2 [K12324; EC 4.6.1.2]
- CALCB (135448272): calcitonin [K12332]
- NPPA (135456798): natriuretic peptide A [K12334]
- NPPC (135451470): natriuretic peptide C [K12336]
- 135452800: natriuretic peptide C [K12336]
- NOS1 (135454488): nitric-oxide synthase, brain [K13240; EC 1.14.13.39]
- BMPR1B (135446779): bone morphogenetic protein receptor type-1B [K13578; EC 2.7.11.30]
- 135458667: gastrin [K13768]
- IGF2 (135449062): insulin-like growth factor 2 [K13769]
- SLC40A1 (135450378): solute carrier family 40 (iron-regulated transporter), member 1 [K14685]
- HEPH (135447621): hephaestin [K14735; EC 1.16.3.1]
- HEPHL1 (135450563): hephaestin [K14735; EC 1.16.3.1]
- PDYN (135456128): proenkephalin B (prodynorphin) [K15840]
- IRS1 (135451675): insulin receptor substrate 1 [K16172]
- SMAD5 (135453640): mothers against decapentaplegic homolog 5 [K16790]
- SMAD9 (135449213): mothers against decapentaplegic homolog 9 [K16791]
- DIO2 (135448749): type II thyroxine 5'-deiodinase [K17904; EC 1.21.99.4]
- PRKG2 (135446802): cGMP-dependent protein kinase 2 [K19477; EC 2.7.11.12]
- GUCA2A (135456666): guanylate cyclase activator 2 [K25556]
